Coenzyme A biosynthesis in Brumicola nitratireducens FR1064

Class: Cofactor biosynthesis. Proteins placed by automatic annotation (unreviewed entries).

Sub-pathway: CoA from (R)-pantothenate
Step 1 of 5: pantothenate kinase (EC 2.7.1.33). Genes: coaX (GNIT_0672, G4QFN5)
  (R)-pantothenate + ATP = (R)-4'-phosphopantothenate + ADP + H(+) [RHEA:16373]
Step 3 of 5: phosphopantothenoylcysteine decarboxylase (EC 4.1.1.36); phosphopantothenate--cysteine ligase (CTP) (EC 6.3.2.5). Genes: coaBC (GNIT_0051, G4QEU3)
  N-[(R)-4-phosphopantothenoyl]-L-cysteine + H(+) = (R)-4'-phosphopantetheine + CO2 [RHEA:16793]
  (R)-4'-phosphopantothenate + L-cysteine + CTP = N-[(R)-4-phosphopantothenoyl]-L-cysteine + CMP + diphosphate + H(+) [RHEA:19397]
Step 4 of 5: pantetheine-phosphate adenylyltransferase (EC 2.7.7.3). Genes: coaD (GNIT_0059, G4QEV1)
  (R)-4'-phosphopantetheine + ATP + H(+) = 3'-dephospho-CoA + diphosphate [RHEA:19801]
Step 5 of 5: dephospho-CoA kinase (EC 2.7.1.24). Genes: coaE (GNIT_2680, G4QMC5)
  3'-dephospho-CoA + ATP = ADP + CoA + H(+) [RHEA:18245]
